RNA polymerase - Veillonella parvula
KEGG pathway vpr03020
Organism: Veillonella parvula (Prokaryotes > Bacteria > other Bacillota > Veillonella)
Projected from a reference pathway through KEGG orthologs, so not all of it need apply to this organism.
Class: Genetic Information Processing > Transcription

[Genes]
  Vpar_1503: DNA-directed RNA polymerase, beta subunit [K03043; EC 2.7.7.6]
  Vpar_1502: DNA-directed RNA polymerase, beta' subunit [K03046; EC 2.7.7.6]
  Vpar_1467: DNA-directed RNA polymerase, alpha subunit [K03040; EC 2.7.7.6]
  Vpar_0842: DNA-directed RNA polymerase, omega subunit [K03060; EC 2.7.7.6]
